L-valine biosynthesis in Archaeoglobus profundus DSM 5631

Class: Amino-acid biosynthesis. Proteins placed by automatic annotation (unreviewed entries).

Sub-pathway: L-valine from pyruvate
Step 1 of 4: acetolactate synthase (EC 2.2.1.6). Genes: Arcpr_0171 (D2RG17), Arcpr_0172 (D2RG18)
  2 pyruvate + H(+) = (2S)-2-acetolactate + CO2 [RHEA:25249]
Step 2 of 4: ketol-acid reductoisomerase (NADP(+)) (EC 1.1.1.86); ketol-acid reductoisomerase [NAD(P)(+)] (EC 1.1.1.383); ketol-acid reductoisomerase (NAD(+)) (EC 1.1.1.382). Genes: ilvC (Arcpr_0347, D2RGJ2)
  (2R)-2,3-dihydroxy-3-methylbutanoate + NADP(+) = (2S)-2-acetolactate + NADPH + H(+) [RHEA:22068]
  (2R,3R)-2,3-dihydroxy-3-methylpentanoate + NADP(+) = (S)-2-ethyl-2-hydroxy-3-oxobutanoate + NADPH + H(+) [RHEA:13493]
  (2R)-2,3-dihydroxy-3-methylbutanoate + NAD(+) = (2S)-2-acetolactate + NADH + H(+) [RHEA:30627]
Step 3 of 4: dihydroxy-acid dehydratase (EC 4.2.1.9). Genes: ilvD (Arcpr_1461, D2REG4)
  (2R)-2,3-dihydroxy-3-methylbutanoate = 3-methyl-2-oxobutanoate + H2O [RHEA:24809]
  (2R,3R)-2,3-dihydroxy-3-methylpentanoate = (S)-3-methyl-2-oxopentanoate + H2O [RHEA:27694]
Step 4 of 4: branched-chain-amino-acid transaminase (EC 2.6.1.42). Genes: ilvE (Arcpr_0274, D2RGB9)
  L-isoleucine + 2-oxoglutarate = (S)-3-methyl-2-oxopentanoate + L-glutamate [RHEA:24801]
  L-valine + 2-oxoglutarate = 3-methyl-2-oxobutanoate + L-glutamate [RHEA:24813]
  L-leucine + 2-oxoglutarate = 4-methyl-2-oxopentanoate + L-glutamate [RHEA:18321]
